Malonyl-CoA biosynthesis in Solanum lycopersicum

Class: Lipid metabolism. Proteins placed by automatic annotation (unreviewed entries).

Sub-pathway: malonyl-CoA from acetyl-CoA
Step 1 of 1: biotin carboxylase (EC 6.3.4.14); acetyl-CoA carboxylase (EC 6.4.1.2). Genes: LOC101250973 (A0A3Q7JBD6)
  N(6)-biotinyl-L-lysyl-[protein] + hydrogencarbonate + ATP = N(6)-carboxybiotinyl-L-lysyl-[protein] + ADP + phosphate + H(+) [RHEA:13501]
  hydrogencarbonate + acetyl-CoA + ATP = malonyl-CoA + ADP + phosphate + H(+) [RHEA:11308]
Step 1 of 1: acetyl-CoA carboxytransferase (EC 2.1.3.15). Genes: Solyc01g094350.3 (A0A3Q7EKT1), LOC101256513 (A0A3Q7HZ02)
  N(6)-carboxybiotinyl-L-lysyl-[protein] + acetyl-CoA = N(6)-biotinyl-L-lysyl-[protein] + malonyl-CoA [RHEA:54728]
